Starch and sucrose metabolism in Proteus vulgaris CICC
Subsystem of AGORA2 Proteus vulgaris CICC, a genome-scale metabolic model of Proteus vulgaris CICC, version 2.01. It holds 5 reactions and 6 genes.
Reactions are grouped by the subsystem they have in other AGORA2 strains.

- H2O + Sucrose 6-phosphate → D-Fructose + D-Glucose 6-phosphate in the cytoplasm. beta-fructofuranosidase (EC 3.2.1.26), encoded by Proteus_vulgaris_CICC__.RAST.CDS.1311. MetaNetX MNXR82862.
- ADP alpha-D-glucoside(2-) → ADP + Glycogen + H+ in the cytoplasm. glycogen synthase (ADPGlc) (EC 2.4.1.21), encoded by Proteus_vulgaris_CICC__.RAST.CDS.362. MetaNetX MNXR80378.
- Glycogen + phosphate → D-Glucose 1-phosphate in the cytoplasm. glycogen phosphorylase, encoded by Proteus_vulgaris_CICC__.RAST.CDS.361. MetaNetX MNXR93939.
- H2O + Maltose 6-phosphate → D-Glucose 6-phosphate + D-glucose in the cytoplasm. maltose-6-phosphate hydrolase (EC 3.2.1.122), encoded by Proteus_vulgaris_CICC__.RAST.CDS.2045 or Proteus_vulgaris_CICC__.RAST.CDS.3129. MetaNetX MNXR93691.
- H2O + UDPglucose → D-Glucose 1-phosphate + 2 H+ + UMP in the cytoplasm. UDPglucose Pyrophosphohydrolase (EC 3.6.1.45, 3.6.1.8, 3.6.1.9), encoded by Proteus_vulgaris_CICC__.RAST.CDS.1324. KEGG R00287; MetaNetX MNXR105070.

Genes: Proteus_vulgaris_CICC__.RAST.CDS.1311, Proteus_vulgaris_CICC__.RAST.CDS.361, Proteus_vulgaris_CICC__.RAST.CDS.362, Proteus_vulgaris_CICC__.RAST.CDS.2045, Proteus_vulgaris_CICC__.RAST.CDS.3129, Proteus_vulgaris_CICC__.RAST.CDS.1324